Organism: Polynucleobacter tropicus. Proteins placed by automatic annotation (unreviewed entries).

Sub-pathway: (R)-lactate from methylglyoxal
Step 1 of 2: lactoylglutathione lyase (EC 4.4.1.5). Genes: gloA (DCO17_05925, A0A6M9PQW4)
  (R)-S-lactoylglutathione = methylglyoxal + glutathione [RHEA:19069]
Step 2 of 2: hydroxyacylglutathione hydrolase (EC 3.1.2.6). Genes: gloB (DCO17_04900, A0A6M9PWI5)
  an S-(2-hydroxyacyl)glutathione + H2O = a 2-hydroxy carboxylate + glutathione + H(+) [RHEA:21864]

Pathway: methylglyoxal degradation (secondary metabolite metabolism) in Polynucleobacter tropicus.
